Organism: Salaquimonas pukyongi RR3-28, genome GCF_001953055.1 (Alphaproteobacteria); 15 of 15 orthologous groups of one pathway present.

- NuoB, NADH:ubiquinone oxidoreductase 20 kD subunit (chain B) or related Fe-S oxidoreductase (COG0377; EC 7.1.1.2): BVL55_RS07900 (WP_075996428.1, 191 aa)
- NuoD, NADH:ubiquinone oxidoreductase 49 kD subunit (chain D) (COG0649; EC 7.1.1.2): BVL55_RS07890 (WP_075996426.1, 396 aa)
- NuoK, NADH:ubiquinone oxidoreductase subunit 11 or 4L (chain K) (COG0713; EC 7.1.1.2): BVL55_RS07845 (WP_075996417.1, 102 aa)
- NuoA, NADH:ubiquinone oxidoreductase subunit 3 (chain A) (COG0838; EC 7.1.1.2): BVL55_RS07905 (WP_075996429.1, 121 aa)
- NuoJ, NADH:ubiquinone oxidoreductase subunit 6 (chain J) (COG0839; EC 7.1.1.2): BVL55_RS07850 (WP_075996418.1, 203 aa)
- NuoC, NADH:ubiquinone oxidoreductase 27 kD subunit (chain C) (COG0852; EC 7.1.1.2): BVL55_RS07895 (WP_075996427.1, 209 aa)
- NuoH, NADH:ubiquinone oxidoreductase subunit 1 (chain H) (COG1005; EC 7.1.1.2): BVL55_RS07860 (WP_075996420.1, 347 aa)
- NuoN, NADH:ubiquinone oxidoreductase subunit 2 (chain N) (COG1007; EC 7.1.1.2): BVL55_RS07830 (WP_075996414.1, 483 aa)
- NuoM, NADH:ubiquinone oxidoreductase subunit 4 (chain M) (COG1008; EC 7.1.1.2): BVL55_RS07835 (WP_075996415.1, 503 aa)
- NuoL, Membrane H+-translocase/NADH:ubiquinone oxidoreductase subunit 5 (chain L)/Multisubunit Na+/H+ antiporter, MnhA subunit (COG1009; EC 7.1.1.2): BVL55_RS03920 (WP_075995817.1, 777 aa), BVL55_RS07840 (WP_075996416.1, 667 aa)
- NuoG, NADH dehydrogenase/NADH:ubiquinone oxidoreductase 75 kD subunit (chain G) (COG1034; EC 7.1.1.2): BVL55_RS07865 (WP_075996421.1, 687 aa)
- NuoI, Formate hydrogenlyase subunit 6/NADH:ubiquinone oxidoreductase 23 kD subunit (chain I) (COG1143; EC 7.1.1.2): BVL55_RS07855 (WP_075996419.1, 164 aa)
- NuoF, NADH:ubiquinone oxidoreductase, NADH-binding 51 kD subunit (chain F) (COG1894; EC 7.1.1.2): BVL55_RS07875 (WP_075996423.1, 438 aa)
- NuoE, NADH:ubiquinone oxidoreductase 24 kD subunit (chain E) (COG1905; EC 7.1.1.2): BVL55_RS07885 (WP_075996425.1, 337 aa)
- NDUFA12, NADH:ubiquinone oxidoreductase NDUFA12 subunit (Leigh syndrome) (COG3761): BVL55_RS08660 (WP_075996548.1, 124 aa)

Pathway or system: NADH dehydrogenase.
